Organism: Cannabis sativa

Inferred computationally, by protein orthology, from the curated rice pathway; names of forms and residue numbers follow that pathway's proteins.

Steps (the source gives no order):

(1) Efflux of UDP-Glucose
Reaction: UDP-Glc [cytosol] → UDP-Glc [extracellular region]
Enzyme or catalyst: STAR1:STAR2 [plasma membrane], UDP-glucose transmembrane transporter activity
Where:
  UDP-Glc = UDP-alpha-D-glucose(2-)
  STAR1:STAR2 = complex of LOC115717384, LOC115708767

(2) Influx of Mg++
Reaction: Mg2+ [extracellular region] → Mg2+ [cytosol]
Enzyme or catalyst: Homologues of MGT1 [plasma membrane], magnesium ion transmembrane transporter activity
Where:
  Homologues of MGT1 = any of evm.TU.01.404, LOC115703133

(3) Sequesteration of Al
Reaction: Al3+ [cytosol] → Al3+ [plant-type vacuole lumen]
Enzyme or catalyst: evm.TU.10.1715 [plant-type vacuole membrane], ABC-type transporter activity
Where:
  Al3+ = aluminium(3+)

(4) Efflux of citrate
Reaction: CIT [cytosol] → CIT [extracellular region]
Enzyme or catalyst: Homologues of FRDL2 [plasma membrane], citrate transmembrane transporter activity
Where:
  CIT = citrate(3-)
  Homologues of FRDL2 = any of evm.TU.03.1750, evm.TU.03.125

Participating genes (7): LOC115703133, LOC115708767, LOC115717384, evm.TU.01.404, evm.TU.03.125, evm.TU.03.1750, evm.TU.10.1715

Pathway: Response to Aluminum stress
Plant Reactome R-CSC-9639136; GO: response to aluminum ion (GO:0010044)

Part of: Response to heavy metals